Organism: Beta vulgaris
Source: MapMan bin assignment (PLAZA 5.0)

Genes assigned to this bin (2):
- EL10Ac1g00887
- EL10Ac5g12620

MapMan bin: Cell cycle organisation > cytokinesis > cell-plate formation > cell-plate-SNARE assembly protein (SEC11/KEULE)
Identifier: 13.4.2.4
Parent bin: Cell cycle organisation > cytokinesis > cell-plate formation
